Organism: Acinetobacter calcoaceticus. Proteins placed by automatic annotation (unreviewed entries).

Sub-pathway: glycine from L-serine
Step 1 of 1: glycine hydroxymethyltransferase (EC 2.1.2.1). Genes: glyA (EC844_1393, A0A4R1XD75)
  (6R)-5,10-methylene-5,6,7,8-tetrahydrofolate + glycine + H2O = (6S)-5,6,7,8-tetrahydrofolate + L-serine [RHEA:15481]

Pathway: glycine biosynthesis (amino-acid biosynthesis) in Acinetobacter calcoaceticus.
